One subsystem of EMBL GEMs Carnobacterium jeotgali MS3, a genome-scale metabolic model of Carnobacterium jeotgali MS3: 83 reactions and 32 genes.
The model file names no subsystems; reactions are grouped by the subsystem or pathway that their identifiers have in BiGG, VMH, KEGG or MetaCyc, so a group may be only a fragment of its pathway.

1. 3-oxoacyl-[acyl-carrier-protein] reductase (n-C4:0), EC 1.1.1.100
   Acetoacetyl-ACP + H+ + NADPH ⇌ (3R)-3-Hydroxyacyl-[acyl-carrier protein] + NADP+  (cytosol)
   Genes: WP_007722209.1 or WP_007724721.1 or WP_007725291.1 or WP_029276615.1 or WP_029276621.1

2. 3-hydroxyacyl-[acyl-carrier-protein] dehydratase (n-C4:0), EC 4.2.1.58
   (3R)-3-Hydroxyacyl-[acyl-carrier protein] → But-2-enoyl-[acyl-carrier protein] + H2O  (cytosol)
   Genes: WP_007724739.1

3. Enoyl-[acyl-carrier-protein] reductase (NADH) (n-C4:0), EC 2.3.1.-
   But-2-enoyl-[acyl-carrier protein] + H+ + NADH → Butyryl-ACP (n-C4:0ACP) + NAD+  (cytosol)
   Genes: WP_007724714.1

4. 3-oxoacyl-[acyl-carrier-protein] synthase (n-C6:0), EC 2.3.1.86
   Butyryl-ACP (n-C4:0ACP) + H+ + Malonyl-[acyl-carrier protein] → 3-Oxohexanoyl-[acyl-carrier protein] + Acyl carrier protein + CO2  (cytosol)
   Genes: WP_007724724.1 or WP_035019576.1

5. 3-oxoacyl-[acyl-carrier-protein] reductase (n-C6:0), EC 2.3.1.86
   3-Oxohexanoyl-[acyl-carrier protein] + H+ + NADPH ⇌ (R)-3-Hydroxyhexanoyl-[acyl-carrier protein] + NADP+  (cytosol)
   Genes: WP_007722209.1 or WP_007724721.1 or WP_007725291.1 or WP_029276615.1 or WP_029276621.1

6. 3-hydroxyacyl-[acyl-carrier-protein] dehydratase (n-C6:0), EC 4.2.1.59
   (R)-3-Hydroxyhexanoyl-[acyl-carrier protein] → H2O + Trans-Hex-2-enoyl-[acyl-carrier protein]  (cytosol)
   Genes: WP_007724739.1

7. Enoyl-[acyl-carrier-protein] reductase (NADH) (n-C6:0), EC 2.3.1.-
   H+ + NADH + Trans-Hex-2-enoyl-[acyl-carrier protein] → Hexanoyl-ACP (n-C6:0ACP) + NAD+  (cytosol)
   Genes: WP_007724714.1

8. 3-oxoacyl-[acyl-carrier-protein] synthase (n-C8:0), EC 2.3.1.86
   H+ + Hexanoyl-ACP (n-C6:0ACP) + Malonyl-[acyl-carrier protein] → 3-Oxooctanoyl-[acyl-carrier protein] + Acyl carrier protein + CO2  (cytosol)
   Genes: WP_007724724.1 or WP_035019576.1

9. 3-oxoacyl-[acyl-carrier-protein] reductase (n-C8:0), EC 2.3.1.86
   3-Oxooctanoyl-[acyl-carrier protein] + H+ + NADPH ⇌ (R)-3-Hydroxyoctanoyl-[acyl-carrier protein] + NADP+  (cytosol)
   Genes: WP_007722209.1 or WP_007724721.1 or WP_007725291.1 or WP_029276615.1 or WP_029276621.1

10. 3-hydroxyacyl-[acyl-carrier-protein] dehydratase (n-C8:0), EC 4.2.1.59
   (R)-3-Hydroxyoctanoyl-[acyl-carrier protein] → H2O + Trans-Oct-2-enoyl-[acyl-carrier protein]  (cytosol)
   Genes: WP_007724739.1

11. Enoyl-[acyl-carrier-protein] reductase (NADH) (n-C8:0), EC 2.3.1.-
   H+ + NADH + Trans-Oct-2-enoyl-[acyl-carrier protein] → NAD+ + Octanoyl-ACP (n-C8:0ACP)  (cytosol)
   Genes: WP_007724714.1

12. 3-oxoacyl-[acyl-carrier-protein] synthase (n-C10:0), EC 2.3.1.86
   H+ + Malonyl-[acyl-carrier protein] + Octanoyl-ACP (n-C8:0ACP) → 3-Oxodecanoyl-[acyl-carrier protein] + Acyl carrier protein + CO2  (cytosol)
   Genes: WP_007724724.1 or WP_035019576.1

13. 3-oxoacyl-[acyl-carrier-protein] reductase (n-C10:0), EC 2.3.1.86
   3-Oxodecanoyl-[acyl-carrier protein] + H+ + NADPH ⇌ (R)-3-Hydroxydecanoyl-[acyl-carrier protein] + NADP+  (cytosol)
   Genes: WP_007722209.1 or WP_007724721.1 or WP_007725291.1 or WP_029276615.1 or WP_029276621.1

14. 3-hydroxyacyl-[acyl-carrier-protein] dehydratase (n-C10:0), EC 4.2.1.59
   (R)-3-Hydroxydecanoyl-[acyl-carrier protein] → H2O + Trans-Dec-2-enoyl-[acyl-carrier protein]  (cytosol)
   Genes: WP_007724739.1

15. Enoyl-[acyl-carrier-protein] reductase (NADH) (n-C10:0), EC 2.3.1.-
   H+ + NADH + Trans-Dec-2-enoyl-[acyl-carrier protein] → Decanoyl-ACP (n-C10:0ACP) + NAD+  (cytosol)
   Genes: WP_007724714.1

16. 3-oxoacyl-[acyl-carrier-protein] synthase (n-C12:0), EC 2.3.1.86
   Decanoyl-ACP (n-C10:0ACP) + H+ + Malonyl-[acyl-carrier protein] → 3-Oxododecanoyl-[acyl-carrier protein] + Acyl carrier protein + CO2  (cytosol)
   Genes: WP_007724724.1 or WP_035019576.1

17. 3-oxoacyl-[acyl-carrier-protein] reductase (n-C12:0), EC 2.3.1.86
   3-Oxododecanoyl-[acyl-carrier protein] + H+ + NADPH ⇌ (R)-3-Hydroxydodecanoyl-[acyl-carrier protein] + NADP+  (cytosol)
   Genes: WP_007722209.1 or WP_007724721.1 or WP_007725291.1 or WP_029276615.1 or WP_029276621.1

18. 3-hydroxyacyl-[acyl-carrier-protein] dehydratase (n-C12:0), EC 4.2.1.59
   (R)-3-Hydroxydodecanoyl-[acyl-carrier protein] → H2O + Trans-Dodec-2-enoyl-[acyl-carrier protein]  (cytosol)
   Genes: WP_007724739.1

19. Enoyl-[acyl-carrier-protein] reductase (NADH) (n-C12:0), EC 2.3.1.-
   H+ + NADH + Trans-Dodec-2-enoyl-[acyl-carrier protein] → Dodecanoyl-ACP (n-C12:0ACP) + NAD+  (cytosol)
   Genes: WP_007724714.1

20. 3-oxoacyl-[acyl-carrier-protein] synthase (n-C14:0), EC 2.3.1.86
   Dodecanoyl-ACP (n-C12:0ACP) + H+ + Malonyl-[acyl-carrier protein] → 3-Oxotetradecanoyl-[acyl-carrier protein] + Acyl carrier protein + CO2  (cytosol)
   Genes: WP_007724724.1 or WP_035019576.1

21. 3-oxoacyl-[acyl-carrier-protein] reductase (n-C14:0), EC 2.3.1.86
   3-Oxotetradecanoyl-[acyl-carrier protein] + H+ + NADPH ⇌ (R)-3-Hydroxytetradecanoyl-[acyl-carrier protein] + NADP+  (cytosol)
   Genes: WP_007722209.1 or WP_007724721.1 or WP_007725291.1 or WP_029276615.1 or WP_029276621.1

22. 3-hydroxyacyl-[acyl-carrier-protein] dehydratase (n-C14:0), EC 4.2.1.59
   (R)-3-Hydroxytetradecanoyl-[acyl-carrier protein] → H2O + Trans-Tetradec-2-enoyl-[acyl-carrier protein]  (cytosol)
   Genes: WP_007724739.1

23. Enoyl-[acyl-carrier-protein] reductase (NADH) (n-C14:0), EC 2.3.1.-
   H+ + NADH + Trans-Tetradec-2-enoyl-[acyl-carrier protein] → Myristoyl-ACP (n-C14:0ACP) + NAD+  (cytosol)
   Genes: WP_007724714.1

24. 3-oxoacyl-[acyl-carrier-protein] synthase (n-C16:0), EC 2.3.1.86
   H+ + Malonyl-[acyl-carrier protein] + Myristoyl-ACP (n-C14:0ACP) → 3-Oxohexadecanoyl-[acyl-carrier protein] + Acyl carrier protein + CO2  (cytosol)
   Genes: WP_007724724.1 or WP_035019576.1

25. 3-oxoacyl-[acyl-carrier-protein] reductase (n-C16:0), EC 2.3.1.86
   3-Oxohexadecanoyl-[acyl-carrier protein] + H+ + NADPH ⇌ R-3-hydroxypalmitoyl-[acyl-carrier protein] + NADP+  (cytosol)
   Genes: WP_007722209.1 or WP_007724721.1 or WP_007725291.1 or WP_029276615.1 or WP_029276621.1

26. 3-hydroxyacyl-[acyl-carrier-protein] dehydratase (n-C16:0), EC 4.2.1.59
   R-3-hydroxypalmitoyl-[acyl-carrier protein] → H2O + Trans-Hexadec-2-enoyl-[acyl-carrier protein]  (cytosol)
   Genes: WP_007724739.1

27. Enoyl-[acyl-carrier-protein] reductase (NADH) (n-C16:0), EC 1.3.1.9
   H+ + NADH + Trans-Hexadec-2-enoyl-[acyl-carrier protein] → NAD+ + Palmitoyl-ACP (n-C16:0ACP)  (cytosol)
   Genes: WP_007724714.1

28. 3-oxoacyl-[acyl-carrier-protein] synthase (n-C18:0), EC 2.3.1.41
   H+ + Malonyl-[acyl-carrier protein] + Palmitoyl-ACP (n-C16:0ACP) → 3-Oxooctadecanoyl-[acyl-carrier protein] + Acyl carrier protein + CO2  (cytosol)
   Genes: WP_007724724.1 or WP_035019576.1

29. 3-oxoacyl-[acyl-carrier-protein] reductase (n-C18:0), EC 1.1.1.100
   3-Oxooctadecanoyl-[acyl-carrier protein] + H+ + NADPH ⇌ (R)-3-Hydroxyoctadecanoyl-[acyl-carrier protein] + NADP+  (cytosol)
   Genes: WP_007722209.1 or WP_007724721.1 or WP_007725291.1 or WP_029276615.1 or WP_029276621.1

30. 3-hydroxyacyl-[acyl-carrier-protein] dehydratase (n-C18:0), EC 4.2.1.61
   (R)-3-Hydroxyoctadecanoyl-[acyl-carrier protein] → H2O + Trans-octadec-2-enoyl-[acyl-carrier protein]  (cytosol)
   Genes: WP_007724739.1

31. Enoyl-[acyl-carrier-protein] reductase (NADH) (n-C18:0), EC 1.3.1.9
   H+ + NADH + Trans-octadec-2-enoyl-[acyl-carrier protein] → NAD+ + Octadecanoyl-ACP (n-C18:0ACP)  (cytosol)
   Genes: WP_007724714.1

32. Acyl-[acyl-carrier-protein] synthetase (n-C14:0), EC 6.2.1.20
   Acyl carrier protein + ATP + Tetradecanoate (n-C14:0) → AMP + Myristoyl-ACP (n-C14:0ACP) + Diphosphate  (cytosol)

33. Acyl-[acyl-carrier-protein] synthetase  (n-C16:1)
   Acyl carrier protein + ATP + Hexadecenoate (n-C16:1) → AMP + Cis-hexadec-9-enoyl-[acyl-carrier protein] (n-C16:1) + Diphosphate  (cytosol)

34. 3-oxoacyl-[acyl-carrier-protein] synthase (n-C18:1), EC 2.3.1.179
   H+ + Cis-hexadec-9-enoyl-[acyl-carrier protein] (n-C16:1) + Malonyl-[acyl-carrier protein] → 3-oxo-cis-vacc-11-enoyl-[acyl-carrier protein] + Acyl carrier protein + CO2  (cytosol)
   Genes: WP_007724724.1 or WP_035019576.1

35. 3-oxoacyl-[acyl-carrier-protein] reductase (n-C18:1), EC 1.1.1.100
   3-oxo-cis-vacc-11-enoyl-[acyl-carrier protein] + H+ + NADPH → (R)-3-hydroxy-cis-vacc-11-enoyl-[acyl-carrier protein] + NADP+  (cytosol)
   Genes: WP_007722209.1 or WP_007724721.1 or WP_007725291.1 or WP_029276615.1 or WP_029276621.1

36. 3-hydroxyacyl-[acyl-carrier-protein] dehydratase (n-C18:1), EC 4.2.1.61
   (R)-3-hydroxy-cis-vacc-11-enoyl-[acyl-carrier protein] → H2O + Trans-3-cis-11-vacceoyl-[acyl-carrier protein]  (cytosol)
   Genes: WP_007724739.1

37. Enoyl-[acyl-carrier-protein] reductase (NADH) (n-C18:1), EC 1.3.1.9
   H+ + NADH + Trans-3-cis-11-vacceoyl-[acyl-carrier protein] → NAD+ + Cis-octadec-11-enoyl-[acyl-carrier protein] (n-C18:1)  (cytosol)
   Genes: WP_007724714.1

38. Acyl-[acyl-carrier-protein] synthetase  (n-C18:1)
   Acyl carrier protein + ATP + Octadecenoate (n-C18:1) → AMP + Cis-octadec-11-enoyl-[acyl-carrier protein] (n-C18:1) + Diphosphate  (cytosol)

39. Trans-2-decenoyl-ACP isomerase
   Trans-Dec-2-enoyl-[acyl-carrier protein] ⇌ Cis-dec-3-enoyl-[acyl-carrier protein] (n-C10:1)  (cytosol)

40. 3-oxoacyl-[acyl-carrier-protein] synthase (n-C12:1), EC 2.3.1.41
   Cis-dec-3-enoyl-[acyl-carrier protein] (n-C10:1) + H+ + Malonyl-[acyl-carrier protein] → 3-oxo-cis-dodec-5-enoyl-[acyl-carrier protein] + Acyl carrier protein + CO2  (cytosol)
   Genes: WP_007724724.1 or WP_035019576.1

41. 3-oxoacyl-[acyl-carrier-protein] reductase (n-C12:1), EC 1.1.1.100
   3-oxo-cis-dodec-5-enoyl-[acyl-carrier protein] + H+ + NADPH → (R)-3-hydroxy-cis-dodec-5-enoyl-[acyl-carrier protein] + NADP+  (cytosol)
   Genes: WP_007722209.1 or WP_007724721.1 or WP_007725291.1 or WP_029276615.1 or WP_029276621.1

42. 3-hydroxyacyl-[acyl-carrier-protein] dehydratase (n-C12:1), EC 4.2.1.61
   (R)-3-hydroxy-cis-dodec-5-enoyl-[acyl-carrier protein] → H2O + Trans-3-cis-5-dodecenoyl-[acyl-carrier protein]  (cytosol)
   Genes: WP_007724739.1

43. Enoyl-[acyl-carrier-protein] reductase (NADH) (n-C12:1), EC 1.3.1.9
   H+ + NADH + Trans-3-cis-5-dodecenoyl-[acyl-carrier protein] → Cis-dodec-5-enoyl-[acyl-carrier protein] (n-C12:1) + NAD+  (cytosol)
   Genes: WP_007724714.1

44. 3-oxoacyl-[acyl-carrier-protein] synthase (n-C14:1), EC 2.3.1.41
   Cis-dodec-5-enoyl-[acyl-carrier protein] (n-C12:1) + H+ + Malonyl-[acyl-carrier protein] → 3-oxo-cis-myristol-7-eoyl-[acyl-carrier protein] + Acyl carrier protein + CO2  (cytosol)
   Genes: WP_007724724.1 or WP_035019576.1

45. 3-oxoacyl-[acyl-carrier-protein] reductase (n-C14:1), EC 1.1.1.100
   3-oxo-cis-myristol-7-eoyl-[acyl-carrier protein] + H+ + NADPH → (R)-3-hydroxy-cis-myristol-7-eoyl-[acyl-carrier protein] + NADP+  (cytosol)
   Genes: WP_007722209.1 or WP_007724721.1 or WP_007725291.1 or WP_029276615.1 or WP_029276621.1

46. 3-hydroxyacyl-[acyl-carrier-protein] dehydratase (n-C14:1), EC 4.2.1.61
   (R)-3-hydroxy-cis-myristol-7-eoyl-[acyl-carrier protein] → H2O + Trans-3-cis-7-myristoleoyl-[acyl-carrier protein]  (cytosol)
   Genes: WP_007724739.1

47. Enoyl-[acyl-carrier-protein] reductase (NADH) (n-C14:1), EC 1.3.1.9
   H+ + NADH + Trans-3-cis-7-myristoleoyl-[acyl-carrier protein] → NAD+ + Cis-tetradec-7-enoyl-[acyl-carrier protein] (n-C14:1)  (cytosol)
   Genes: WP_007724714.1

48. 3-oxoacyl-[acyl-carrier-protein] synthase (n-C16:1), EC 2.3.1.41
   H+ + Malonyl-[acyl-carrier protein] + Cis-tetradec-7-enoyl-[acyl-carrier protein] (n-C14:1) → 3-oxo-cis-palm-9-eoyl-[acyl-carrier protein] + Acyl carrier protein + CO2  (cytosol)
   Genes: WP_007724724.1 or WP_035019576.1

49. 3-oxoacyl-[acyl-carrier-protein] reductase (n-C16:1), EC 1.1.1.100
   3-oxo-cis-palm-9-eoyl-[acyl-carrier protein] + H+ + NADPH → (R)-3-hydroxy-cis-palm-9-eoyl-[acyl-carrier protein] + NADP+  (cytosol)
   Genes: WP_007722209.1 or WP_007724721.1 or WP_007725291.1 or WP_029276615.1 or WP_029276621.1

50. 3-hydroxyacyl-[acyl-carrier-protein] dehydratase (n-C16:1), EC 4.2.1.61
   (R)-3-hydroxy-cis-palm-9-eoyl-[acyl-carrier protein] → H2O + Trans-3-cis-9-palmitoleoyl-[acyl-carrier protein]  (cytosol)
   Genes: WP_007724739.1

51. Enoyl-[acyl-carrier-protein] reductase (NADH) (n-C16:1), EC 1.3.1.9
   H+ + NADH + Trans-3-cis-9-palmitoleoyl-[acyl-carrier protein] → Cis-hexadec-9-enoyl-[acyl-carrier protein] (n-C16:1) + NAD+  (cytosol)
   Genes: WP_007724714.1

52. D-alanine-D-alanine ligase (reversible), EC 6.3.2.4
   2 D-Alanine + ATP ⇌ ADP + D-Alanyl-D-alanine + H+ + Phosphate  (cytosol)
   Genes: WP_007721670.1

53. UDP-N-acetylmuramoyl-L-alanyl-D-glutamyl-meso-2,6-diaminopimeloyl-D-alanyl-D-alanine synthetase, EC 6.3.2.10
   D-Alanyl-D-alanine + ATP + UDP-N-acetylmuramoyl-L-alanyl-D-gamma-glutamyl-meso-2,6-diaminopimelate → ADP + H+ + Phosphate + UDP-N-acetylmuramoyl-L-alanyl-D-glutamyl-meso-2,6-diaminopimeloyl-D-alanyl-D-alanine  (cytosol)
   Genes: WP_007721668.1

54. Phospho-N-acetylmuramoyl-pentapeptide-transferase (meso-2,6-diaminopimelate), EC 2.7.8.13
   Undecaprenyl phosphate + UDP-N-acetylmuramoyl-L-alanyl-D-glutamyl-meso-2,6-diaminopimeloyl-D-alanyl-D-alanine → Undecaprenyl-diphospho-N-acetylmuramoyl-L-alanyl-D-glutamyl-meso-2,6-diaminopimeloyl-D-alanyl-D-alanine + UMP  (cytosol)
   Genes: WP_029276126.1

55. UDP-N-acetylglucosamine-N-acetylmuramyl-(pentapeptide)pyrophosphoryl-undecaprenol N-acetylglucosamine transferase, EC 2.4.1.227
   UDP-N-acetyl-D-glucosamine + Undecaprenyl-diphospho-N-acetylmuramoyl-L-alanyl-D-glutamyl-meso-2,6-diaminopimeloyl-D-alanyl-D-alanine → H+ + Undecaprenyl-diphospho-N-acetylmuramoyl-(N-acetylglucosamine)-L-ala-D-glu-meso-2,6-diaminopimeloyl-D-ala-D-ala + UDP  (cytosol)
   Genes: WP_007723040.1

56. Fatty-acid-CoA thioesterase (hexadecanoate), EC 3.1.2.22
   H2O + Palmitoyl-CoA (n-C16:0CoA) → CoA + H+ + Hexadecanoate (n-C16:0)  (cytosol)
   Genes: WP_007724195.1

57. Fatty-acid-CoA thioesterase (octadecenoate)
   H2O + Octadecenoyl-CoA (n-C18:1CoA) → CoA + H+ + Octadecenoate (n-C18:1)  (cytosol)

58. Fatty-acid-CoA ligase (dodecanoate transport via vectoral Co-A coupling)
   ATP [cytosol] + CoA [cytosol] + Dodecanoate (n-C12:0) [periplasm] + H+ [periplasm] → AMP [cytosol] + Dodecanoyl-CoA (n-C12:0CoA) [cytosol] + H+ [cytosol] + Diphosphate [cytosol]

59. Fatty-acid-CoA ligase (tetradecanoate transport via vectoral Co-A coupling)
   ATP [cytosol] + CoA [cytosol] + H+ [periplasm] + Tetradecanoate (n-C14:0) [periplasm] → AMP [cytosol] + H+ [cytosol] + Diphosphate [cytosol] + Tetradecanoyl-CoA (n-C14:0CoA) [cytosol]

60. Fatty-acid-CoA ligase (tetradecenoate transport via vectoral Co-A coupling)
   ATP [cytosol] + CoA [cytosol] + H+ [periplasm] + Tetradecenoate (n-C14:1) [periplasm] → AMP [cytosol] + H+ [cytosol] + Diphosphate [cytosol] + Tetradecenoyl-CoA (n-C14:1CoA) [cytosol]

61. Fatty-acid-CoA ligase (hexadecenoate transport via vectoral Co-A coupling)
   ATP [cytosol] + CoA [cytosol] + H+ [periplasm] + Hexadecenoate (n-C16:1) [periplasm] → AMP [cytosol] + H+ [cytosol] + Hexadecenoyl-CoA (n-C16:1CoA) [cytosol] + Diphosphate [cytosol]

62. Fatty-acid-CoA thioesterase (hexadecenoate)
   H2O + Hexadecenoyl-CoA (n-C16:1CoA) → CoA + H+ + Hexadecenoate (n-C16:1)  (cytosol)
   Genes: WP_007724195.1

63. Fatty-acid-CoA ligase (octadecanoate transport via vectoral Co-A coupling)
   ATP [cytosol] + CoA [cytosol] + H+ [periplasm] + Octadecanoate (n-C18:0) [periplasm] → AMP [cytosol] + H+ [cytosol] + Diphosphate [cytosol] + Stearoyl-CoA (n-C18:0CoA) [cytosol]

64. Glucosamine-1-phosphate N-acetyltransferase, EC 2.3.1.157
   Acetyl-CoA + D-Glucosamine 1-phosphate → N-Acetyl-D-glucosamine 1-phosphate + CoA + H+  (cytosol)
   Genes: WP_029277059.1

65. UDP-N-acetylglucosamine diphosphorylase, EC 2.7.7.23
   N-Acetyl-D-glucosamine 1-phosphate + H+ + UTP → Diphosphate + UDP-N-acetyl-D-glucosamine  (cytosol)
   Genes: WP_029277059.1

66. UDP-N-acetylglucosamine 1-carboxyvinyltransferase, EC 2.5.1.7
   Phosphoenolpyruvate + UDP-N-acetyl-D-glucosamine → Phosphate + UDP-N-acetyl-3-O-(1-carboxyvinyl)-D-glucosamine  (cytosol)
   Genes: WP_029277214.1 or WP_035050208.1

67. UDP-N-acetylenolpyruvoylglucosamine reductase, EC 1.3.1.98
   H+ + NADPH + UDP-N-acetyl-3-O-(1-carboxyvinyl)-D-glucosamine → NADP+ + UDP-N-acetylmuramate  (cytosol)
   Genes: WP_029276113.1

68. UDP-N-acetylmuramoyl-L-alanine synthetase, EC 6.3.2.8
   L-Alanine + ATP + UDP-N-acetylmuramate → ADP + H+ + Phosphate + UDP-N-acetylmuramoyl-L-alanine  (cytosol)
   Genes: WP_007723590.1

69. UDP-N-acetylmuramoyl-L-alanyl-D-glutamate synthetase, EC 6.3.2.9
   ATP + D-Glutamate + UDP-N-acetylmuramoyl-L-alanine → ADP + H+ + Phosphate + UDP-N-acetylmuramoyl-L-alanyl-D-glutamate  (cytosol)
   Genes: WP_007723042.1

70. UDP-N-acetylmuramoyl-L-alanyl-D-glutamyl-meso-2,6-diaminopimelate synthetase, EC 6.3.2.13
   Meso-2,6-Diaminoheptanedioate + ATP + UDP-N-acetylmuramoyl-L-alanyl-D-glutamate → ADP + H+ + Phosphate + UDP-N-acetylmuramoyl-L-alanyl-D-gamma-glutamyl-meso-2,6-diaminopimelate  (cytosol)
   Genes: WP_007720736.1 or WP_007723049.1 or WP_029277875.1

71. UTP-glucose-1-phosphate uridylyltransferase (irreversible), EC 2.7.7.9
   D-Glucose 1-phosphate + H+ + UTP → Diphosphate + UDPglucose  (cytosol)
   Genes: WP_007721526.1 or WP_029276852.1

72. UDPglucose 6-dehydrogenase, EC 1.1.1.22
   H2O + 2 NAD+ + UDPglucose → 3 H+ + 2 NADH + UDP-D-glucuronate  (cytosol)
   Genes: WP_029276850.1

73. Glutamine-fructose-6-phosphate transaminase, EC 2.6.1.16
   D-Fructose 6-phosphate + L-Glutamine → D-Glucosamine 6-phosphate + L-Glutamate  (cytosol)
   Genes: WP_007724999.1

74. Phosphoglucosamine mutase, EC 5.4.2.10
   D-Glucosamine 1-phosphate ⇌ D-Glucosamine 6-phosphate  (cytosol)
   Genes: WP_029277920.1

75. Glutamate racemase, EC 5.1.1.3
   D-Glutamate ⇌ L-Glutamate  (cytosol)
   Genes: WP_007725433.1

76. Myo-inositol 1-phosphatase, EC 3.1.3.25
   H2O + 1D-myo-Inositol 1-phosphate → Myo-Inositol + Phosphate  (cytosol)
   Genes: WP_007722524.1

77. Murein polymerizing transglycosylase
   2 Undecaprenyl-diphospho-N-acetylmuramoyl-(N-acetylglucosamine)-L-ala-D-glu-meso-2,6-diaminopimeloyl-D-ala-D-ala → 2 H+ + Two linked disacharide pentapeptide murein units (uncrosslinked, middle of chain) + 2 Undecaprenyl diphosphate  (extracellular space)
   Genes: WP_035050382.1

78. Murein crosslinking transpeptidase 1A:(A2pm->D-ala) (periplasm)
   Two linked disacharide pentapeptide murein units (uncrosslinked, middle of chain) → D-Alanine + Two disacharide linked murein units, pentapeptide crosslinked tetrapeptide (A2pm->D-ala) (middle of chain)  (extracellular space)
   Genes: WP_035050382.1

79. Murein crosslinking transpeptidase 1B:(A2pm->A2pm) (periplasm)
   Two linked disacharide pentapeptide murein units (uncrosslinked, middle of chain) → D-Alanyl-D-alanine + Two disacharide linked murein units, pentapeptide corsslinked tripeptide (A2pm->A2pm) (middle of chain)  (extracellular space)
   Genes: WP_035050382.1

80. Murein polymerizing transglycosylase 2 (three linked units)
   Two linked disacharide pentapeptide murein units (uncrosslinked, middle of chain) + Undecaprenyl-diphospho-N-acetylmuramoyl-(N-acetylglucosamine)-L-ala-D-glu-meso-2,6-diaminopimeloyl-D-ala-D-ala → H+ + Three linked disacharide pentapeptide murein units (uncrosslinked, middle of chain) + Undecaprenyl diphosphate  (extracellular space)
   Genes: WP_035050382.1

81. Murein crosslinking transpeptidase 1A:(A2pm->D-ala) (periplasm)
   Three linked disacharide pentapeptide murein units (uncrosslinked, middle of chain) → 2 D-Alanine + Three disacharide linked murein units (pentapeptide crosslinked tetrapeptide (A2pm->D-ala) tetrapeptide corsslinked tetrapeptide (A2pm->D-ala)) (middle of chain)  (extracellular space)
   Genes: WP_035050382.1

82. Undecaprenyl-diphosphatase (periplasm)
   H2O + Undecaprenyl diphosphate → H+ + Phosphate + Undecaprenyl phosphate  (extracellular space)
   Genes: WP_029277382.1

83. Undecaprenyl-diphosphatase
   H2O + Undecaprenyl diphosphate → H+ + Phosphate + Undecaprenyl phosphate  (cytosol)
   Genes: WP_029277382.1

Subsystem: Cell Envelope Biosynthesis